One subsystem of EMBL GEMs Lutibacter maritimus DSM 24450, a genome-scale metabolic model of Lutibacter maritimus DSM 24450: 3 reactions and 2 genes.
The model file names no subsystems; reactions are grouped by the subsystem or pathway that their identifiers have in BiGG, VMH, KEGG or MetaCyc, so a group may be only a fragment of its pathway.

1. L-2,3,4,5-tetrahydrodipicolinate N2-acetyltransferase, EC 2.3.1.89
   Acetyl-CoA + H2O + 2,3,4,5-Tetrahydrodipicolinate -> CoA + N-Acetyl-L-2-amino-6-oxopimelate  (cytosol)
   Genes: WP_090225322.1

2. E N-acetyl-L,L-diaminopimelate aminotransferase, EC 2.6.1.-
   L-Glutamate + N-Acetyl-L-2-amino-6-oxopimelate <-> 2-Oxoglutarate + N6-Acetyl-LL-2,6-diaminoheptanedioate  (cytosol)
   Genes: WP_090225503.1

3. N-acetyl-L,L-diaminopimelate deacetylase, EC 3.5.1.47
   H2O + N6-Acetyl-LL-2,6-diaminoheptanedioate <-> LL-2,6-Diaminoheptanedioate + Acetate  (cytosol)

Subsystem: Lysine biosynthesis